Menaquinone biosynthesis in Methylomusa anaerophila

Class: Quinol/quinone metabolism. Proteins placed by automatic annotation (unreviewed entries).

Member: aminodeoxyfutalosine synthase (EC 2.5.1.120). Genes: mqnE_1 (MAMMFC1_02995, A0A348AML2), mqnE_3 (MAMMFC1_03449, A0A348ANV5)
  3-[(1-carboxyvinyl)-oxy]benzoate + S-adenosyl-L-methionine + H2O = 6-amino-6-deoxyfutalosine + hydrogencarbonate + L-methionine + H(+) [RHEA:33075]
Member: cyclic dehypoxanthinyl futalosine synthase (EC 1.21.98.1). Genes: mqnE_2 (MAMMFC1_02997, A0A348AML4)
  dehypoxanthine futalosine + S-adenosyl-L-methionine = cyclic dehypoxanthinylfutalosinate + 5'-deoxyadenosine + L-methionine + H(+) [RHEA:33083]
Member: chorismate dehydratase (EC 4.2.1.151). Genes: mqnA (MAMMFC1_02996, A0A348AML3)
  chorismate = 3-[(1-carboxyvinyl)-oxy]benzoate + H2O [RHEA:40051]
